Selenocompound metabolism - Bacillus inaquosorum
KEGG pathway biq00450
Organism: Bacillus inaquosorum (Prokaryotes > Bacteria > Bacilli > Bacillus)
The steps and any description are KEGG's general ones. This genome's genes are matched to them by orthology.
Class: Metabolism > Metabolism of other amino acids

Reactions
* L-Selenocysteine => L-Alanine + Hydrogen selenide. L-Selenocysteine + Reduced acceptor <=> Hydrogen selenide + L-Alanine + Acceptor (R03599, EC 4.4.1.16). Catalysed by cysteine desulfurase / selenocysteine lyase: AN935_16420.
* Selenate => Adenylyl selenate. ATP + Selenate <=> Diphosphate + Adenylyl selenate (R04929, EC 2.7.7.4). Catalysed by sulfate adenylyltransferase: sat (AN935_05660), sat (AN935_08145).
* L-Selenocysteine => L-Selenocystathionine. O-Phosphorylhomoserine + L-Selenocysteine <=> L-Selenocystathionine + Orthophosphate (R04944, EC 2.5.1.48). Catalysed by cystathionine gamma-synthase: AN935_06170.
* L-Selenocystathionine => Selenohomocysteine. L-Selenocystathionine + H2O <=> Selenohomocysteine + Ammonia + Pyruvate (R04941, EC 4.4.1.13). Catalysed by cysteine-S-conjugate beta-lyase: AN935_06175; cysteine-S-conjugate beta-lyase: AN935_15775.
* Selenohomocysteine => L-Selenomethionine. Selenohomocysteine + 5-Methyltetrahydropteroyltri-L-glutamate <=> L-Selenomethionine + Tetrahydropteroyltri-L-glutamate (R09365, EC 2.1.1.13, 2.1.1.14). Catalysed by 5-methyltetrahydropteroyltriglutamate--homocysteine methyltransferase: AN935_06865; methionine synthase / methylenetetrahydrofolate reductase (NADH): AN935_05705.
* L-Selenomethionine => Selenomethionyl-tRNA(Met). ATP + L-Selenomethionine + tRNA(Met) <=> AMP + Diphosphate + Selenomethionyl-tRNA(Met) (R04773, EC 6.1.1.10). Catalysed by methionyl-tRNA synthetase: AN935_00175.
* L-Selenocysteine => L-Selenocystathionine. O-Succinyl-L-homoserine + L-Selenocysteine <=> L-Selenocystathionine + Succinate (R04946, EC 2.5.1.48). Catalysed by cystathionine gamma-synthase: AN935_06170.
* Selenite => Hydrogen selenide. Hydrogen selenide + 3 NADP+ + 3 H2O <=> Selenite + 3 NADPH + 5 H+ (R03596, EC 1.8.1.9). Catalysed by thioredoxin reductase (NADPH): AN935_17505.
* Methylselenic acid => Methaneselenol. 2 NADPH + 2 H+ + Methylselenic acid <=> 2 NADP+ + 2 H2O + Methaneselenol (R09372, EC 1.8.1.9). Catalysed by thioredoxin reductase (NADPH): AN935_17505.
